L-lysine biosynthesis via DAP pathway in Caballeronia catudaia

Class: Amino-acid biosynthesis. Proteins placed by automatic annotation (unreviewed entries).

Sub-pathway: (S)-tetrahydrodipicolinate from L-aspartate
Step 1 of 4: aspartate kinase (EC 2.7.2.4). Genes: AWB75_01891 (A0A158A905)
  L-aspartate + ATP = 4-phospho-L-aspartate + ADP [RHEA:23776]
Step 2 of 4: aspartate-semialdehyde dehydrogenase (EC 1.2.1.11). Genes: AWB75_01506 (A0A157ZZW6), asd (AWB75_06360, A0A158D8T0)
  L-aspartate 4-semialdehyde + phosphate + NADP(+) = 4-phospho-L-aspartate + NADPH + H(+) [RHEA:24284]
Step 3 of 4: 4-hydroxy-tetrahydrodipicolinate synthase (EC 4.3.3.7). Genes: dapA (AWB75_01911, A0A158AA66)
  L-aspartate 4-semialdehyde + pyruvate = (2S,4S)-4-hydroxy-2,3,4,5-tetrahydrodipicolinate + H2O + H(+) [RHEA:34171]
Step 4 of 4: 4-hydroxy-tetrahydrodipicolinate reductase (EC 1.17.1.8). Genes: dapB (AWB75_00516, A0A157ZCE2)
  (S)-2,3,4,5-tetrahydrodipicolinate + NADP(+) + H2O = (2S,4S)-4-hydroxy-2,3,4,5-tetrahydrodipicolinate + NADPH + H(+) [RHEA:35331]
  (S)-2,3,4,5-tetrahydrodipicolinate + NAD(+) + H2O = (2S,4S)-4-hydroxy-2,3,4,5-tetrahydrodipicolinate + NADH + H(+) [RHEA:35323]

Sub-pathway: LL-2,6-diaminopimelate from (S)-tetrahydrodipicolinate (succinylase route)
Step 1 of 3: 2,3,4,5-tetrahydropyridine-2,6-dicarboxylate N-succinyltransferase (EC 2.3.1.117). Genes: dapD (AWB75_02730, A0A158AZ24)
  (S)-2,3,4,5-tetrahydrodipicolinate + succinyl-CoA + H2O = (S)-2-succinylamino-6-oxoheptanedioate + CoA [RHEA:17325]
Step 3 of 3: succinyl-diaminopimelate desuccinylase (EC 3.5.1.18). Genes: dapE (AWB75_02728, A0A158AXF4)
  N-succinyl-(2S,6S)-2,6-diaminopimelate + H2O = (2S,6S)-2,6-diaminopimelate + succinate [RHEA:22608]

Sub-pathway: DL-2,6-diaminopimelate from LL-2,6-diaminopimelate
Step 1 of 1: diaminopimelate epimerase (EC 5.1.1.7). Genes: dapF (AWB75_00112, A0A157Z2L3)
  (2S,6S)-2,6-diaminopimelate = meso-2,6-diaminopimelate [RHEA:15393]

Sub-pathway: L-lysine from DL-2,6-diaminopimelate
Step 1 of 1: diaminopimelate decarboxylase (EC 4.1.1.20). Genes: lysA (AWB75_04339, A0A158C2R2)
  meso-2,6-diaminopimelate + H(+) = L-lysine + CO2 [RHEA:15101]
